Mycolic acid biosynthesis - Streptomyces tuirus
KEGG pathway stui00074
Organism: Streptomyces tuirus (Prokaryotes > Bacteria > Actinomycetota > Streptomyces)
Projected from a reference pathway through KEGG orthologs, so not all of it need apply to this organism.
Class: Metabolism > Lipid metabolism

[Reactions]
  Acetyl-CoA => Malonyl-CoA. ATP + Acetyl-CoA + HCO3- <=> ADP + Orthophosphate + Malonyl-CoA (R00742, EC 6.4.1.2). Catalysed by acetyl-CoA/propionyl-CoA/long-chain acyl-CoA carboxylase, biotin carboxylase, biotin carboxyl carrier protein: GCM10017668_44660.
  Malonyl-CoA + Acyl-carrier protein => Malonyl-[acyl-carrier protein]. Malonyl-CoA + Acyl-carrier protein <=> CoA + Malonyl-[acyl-carrier protein] (R01626, EC 2.3.1.39). Catalysed by [acyl-carrier-protein] S-malonyltransferase: GCM10017668_20310.
  Long-chain trans-2-enoyl-[acyl-carrier protein] => Long-chain acyl-[acyl-carrier protein]. Long-chain acyl-[acyl-carrier protein] + NAD+ <=> Long-chain trans-2-enoyl-[acyl-carrier protein] + NADH + H+ (R13261, EC 1.3.1.118). Catalysed by meromycolic acid enoyl-[acyl-carrier protein] reductase: GCM10017668_14080.
  Very-long-chain trans-2-enoyl-[acyl-carrier protein] => Very-long-chain acyl-[acyl-carrier protein]. Very-long-chain acyl-[acyl-carrier protein] + NAD+ <=> Very-long-chain trans-2-enoyl-[acyl-carrier protein] + NADH + H+ (R13265, EC 1.3.1.118). Catalysed by meromycolic acid enoyl-[acyl-carrier protein] reductase: GCM10017668_14080.
  Ultra-long-chain mono-unsaturated trans-2-enoyl-[acyl-carrier protein] => Ultra-long-chain mono-unsaturated acyl-[acyl-carrier protein]. Ultra-long-chain mono-unsaturated acyl-[acyl-carrier protein] + NAD+ <=> Ultra-long-chain mono-unsaturated trans-2-enoyl-[acyl-carrier protein] + NADH + H+ (R13269, EC 1.3.1.118). Catalysed by meromycolic acid enoyl-[acyl-carrier protein] reductase: GCM10017668_14080.
  Ultra-long-chain di-unsaturated trans-2-enoyl-[acyl-carrier protein] => Ultra-long-chain di-unsaturated acyl-[acyl-carrier protein]. Ultra-long-chain di-unsaturated acyl-[acyl-carrier protein] + NAD+ <=> Ultra-long-chain di-unsaturated trans-2-enoyl-[acyl-carrier protein] + NADH + H+ (R13273, EC 1.3.1.118). Catalysed by meromycolic acid enoyl-[acyl-carrier protein] reductase: GCM10017668_14080.
  Very-long-chain acyl-CoA => Very-long-chain alpha-carboxyacyl-CoA. ATP + Very-long-chain acyl-CoA + HCO3- <=> ADP + Orthophosphate + Very-long-chain alpha-carboxyacyl-CoA (R13256, EC 6.4.1.-). Catalysed by acetyl-CoA/propionyl-CoA/long-chain acyl-CoA carboxylase, biotin carboxylase, biotin carboxyl carrier protein: GCM10017668_44660; propionyl-CoA/long-chain acyl-CoA carboxylase carboxyl transferase subunit: GCM10017668_44710; acyl-CoA carboxylase epsilon subunit: GCM10017668_44700.
  Apo-[acyl-carrier protein] => Acyl-carrier protein. CoA + Apo-[acyl-carrier protein] <=> Adenosine 3',5'-bisphosphate + Acyl-carrier protein (R01625, EC 2.7.8.7). Catalysed by holo-[acyl-carrier protein] synthase: acpS (GCM10017668_42880); enterobactin synthetase component D / holo-[acyl-carrier protein] synthase: GCM10017668_60180.

[Other genes on the map]
  acpP (GCM10017668_20330): acyl carrier protein [K02078]
  GCM10017668_60720: acyl-ACP desaturase [K03921; EC 1.14.19.2, 1.14.19.11, 1.14.19.26]
